Organism: Rattus norvegicus (translated from human by orthology)
Evidence: text mining, prediction, high-throughput screens or automatic expansion of pathway diagrams; not curated as such by hand

Text-mined or predicted regulation:
Transcription factors without a cited paper, each regulates transcription of [this gene product]: A0A8I5ZMQ8, Runx1 [PAZAR, DoRothEA confidence D]

Target: Or4k1
Identifier: A0A8I5ZSK0